MapMan bin: Multi-process regulation > phosphatidylinositol and inositol phosphate system > biosynthesis > lyso-phosphatidylinositol acyltransferase (LPIAT)
Species: Populus trichocarpa
Database: MapMan bin assignment (PLAZA 5.0)
Identifier: 27.5.1.2
Parent bin: Multi-process regulation > phosphatidylinositol and inositol phosphate system > biosynthesis

Genes assigned to this bin (1):
- LOC18098670 (uncharacterized LOC18098670)
